L-methionine biosynthesis via de novo pathway in Chryseobacterium limigenitum

Class: Amino-acid biosynthesis. Proteins placed by automatic annotation (unreviewed entries).

Sub-pathway: L-homocysteine from O-succinyl-L-homoserine
Step 1 of 1. Genes: metZ (SAMN05216324_102308, A0A1K2IG24)
  O-succinyl-L-homoserine + hydrogen sulfide = L-homocysteine + succinate [RHEA:27826]

Sub-pathway: L-homoserine from L-aspartate
Step 1 of 3: aspartate kinase (EC 2.7.2.4). Genes: SAMN05216324_1074 (A0A1K2IPN6)
  L-aspartate + ATP = 4-phospho-L-aspartate + ADP [RHEA:23776]
Step 1 of 3: aspartate kinase (EC 2.7.2.4); homoserine dehydrogenase (EC 1.1.1.3). Genes: SAMN05216324_12058 (A0A1K2IW13)
  L-aspartate + ATP = 4-phospho-L-aspartate + ADP [RHEA:23776]
  L-homoserine + NAD(+) = L-aspartate 4-semialdehyde + NADH + H(+) [RHEA:15757]
  L-homoserine + NADP(+) = L-aspartate 4-semialdehyde + NADPH + H(+) [RHEA:15761]
Step 2 of 3: aspartate-semialdehyde dehydrogenase (EC 1.2.1.11). Genes: asd (SAMN05216324_10285, A0A1K2IFA8)
  L-aspartate 4-semialdehyde + phosphate + NADP(+) = 4-phospho-L-aspartate + NADPH + H(+) [RHEA:24284]
Step 3 of 3: homoserine dehydrogenase (EC 1.1.1.3). Genes: SAMN05216324_102307 (A0A1K2IFX1)
  L-homoserine + NAD(+) = L-aspartate 4-semialdehyde + NADH + H(+) [RHEA:15757]
  L-homoserine + NADP(+) = L-aspartate 4-semialdehyde + NADPH + H(+) [RHEA:15761]

Sub-pathway: L-methionine from L-homocysteine (MetE route)
Step 1 of 1: 5-methyltetrahydropteroyltriglutamate--homocysteine S-methyltransferase (EC 2.1.1.14). Genes: metE (SAMN05216324_10133, A0A1K2IBQ0)
  5-methyltetrahydropteroyltri-L-glutamate + L-homocysteine = tetrahydropteroyltri-L-glutamate + L-methionine [RHEA:21196]

Sub-pathway: L-methionine from L-homocysteine (MetH route)
Step 1 of 1: methionine synthase (EC 2.1.1.13). Genes: SAMN05216324_102311 (A0A1K2IGB0)
  (6S)-5-methyl-5,6,7,8-tetrahydrofolate + L-homocysteine = (6S)-5,6,7,8-tetrahydrofolate + L-methionine [RHEA:11172]
